# Teichoic acid biosynthesis - Sinorhizobium terangae
KEGG pathway steg00552
Organism: Sinorhizobium terangae (Prokaryotes > Bacteria > Alphaproteobacteria > Sinorhizobium)
Derived from the reference map by orthology, which does not show that the pathway is active here.
Class: Metabolism > Glycan biosynthesis and metabolism

Reactions
- di-trans,poly-cis-Undecaprenyl diphosphate => di-trans,poly-cis-Undecaprenyl phosphate. di-trans,poly-cis-Undecaprenyl diphosphate + H2O <=> di-trans,poly-cis-Undecaprenyl phosphate + Orthophosphate (R05627, EC 3.6.1.27). Catalysed by undecaprenyl-diphosphatase: QA637_18465.
